Pyridoxal phosphate biosynthesis in Corallococcus coralloides DSM 2259

Genome GCF_000255295.1 (Myxococcota); 4 of 8 orthologous groups present.

- dxs, Deoxyxylulose-5-phosphate synthase (COG1154; EC 2.2.1.7): COCOR_RS24205 (WP_014397648.1, 618 aa)
  D-glyceraldehyde 3-phosphate + pyruvate + H(+) = 1-deoxy-D-xylulose 5-phosphate + CO2
- pdxA, 4-hydroxy-L-threonine phosphate dehydrogenase PdxA (COG1995; EC 1.1.1.262): COCOR_RS02215 (WP_014393291.1, 351 aa)
  4-(phosphooxy)-L-threonine + NAD(+) = 3-amino-2-oxopropyl phosphate + CO2 + NADH
- pdxJ, Pyridoxine 5'-phosphate synthase PdxJ (COG0854; EC 2.6.99.2): COCOR_RS17750 (WP_014396362.1, 241 aa)
  3-amino-2-oxopropyl phosphate + 1-deoxy-D-xylulose 5-phosphate = pyridoxine 5'-phosphate + phosphate + 2 H2O + H(+)
- pdxH, Pyridoxine/pyridoxamine 5'-phosphate oxidase (COG0259; EC 1.4.3.5): COCOR_RS05970 (WP_083892056.1, 199 aa)
  (1) pyridoxamine 5'-phosphate + O2 + H2O = pyridoxal 5'-phosphate + H2O2 + NH4(+). (2) pyridoxine 5'-phosphate + O2 = pyridoxal 5'-phosphate + H2O2
Not found in this genome: PdxB (COG1052), pdxK (COG2240), SNZ1 (COG0214), SNZ2 (COG0311)
